# RNA degradation - Natronococcus occultus
KEGG pathway nou03018
Organism: Natronococcus occultus (Prokaryotes > Archaea > Methanobacteriota > Natronococcus)
Projected from a reference pathway through KEGG orthologs, so not all of it need apply to this organism.
Class: Genetic Information Processing > Folding, sorting and degradation

[Genes]
* Natoc_0694: NTP pyrophosphohydrolase [K08311; EC 3.6.1.-]
* Natoc_1805: enolase [K01689; EC 4.2.1.11]
* Natoc_2183: exoribonuclease R [K12573; EC 3.1.13.1]
* Natoc_1797: putative hydrolase of the metallo-beta-lactamase superfamily [K12574; EC 3.1.-.-]
* Natoc_2935: putative hydrolase of the metallo-beta-lactamase superfamily [K12574; EC 3.1.-.-]
* Natoc_3717: chaperone protein DnaK [K04043]
